L-alanine degradation via dehydrogenase pathway in Actinomadura harenae

Class: Amino-acid degradation. Proteins placed by automatic annotation (unreviewed entries).

Sub-pathway: NH(3) and pyruvate from L-alanine
Step 1 of 1: alanine dehydrogenase (EC 1.4.1.1). Genes: ald (EBO15_39025, A0A3M2LFQ3)
  L-alanine + NAD(+) + H2O = pyruvate + NH4(+) + NADH + H(+) [RHEA:18405]
